Cell Envelope Biosynthesis in Flavobacterium marinum CGMCC 1 10825
Subsystem of EMBL GEMs Flavobacterium marinum CGMCC 1 10825, a genome-scale metabolic model of Flavobacterium marinum CGMCC 1 10825. It holds 106 reactions and 35 genes.
The model file names no subsystems; reactions are grouped by the subsystem or pathway that their identifiers have in BiGG, VMH, KEGG or MetaCyc, so a group may be only a fragment of its pathway.

1. 3-oxoacyl-[acyl-carrier-protein] reductase (n-C4:0) (3OAR40), EC 1.1.1.100
   Acetoacetyl-ACP + H+ + NADPH <=> (3R)-3-Hydroxyacyl-[acyl-carrier protein] + NADP+  (cytosol)
   Genes: WP_091097293.1 or WP_091099458.1 or WP_091100002.1 or WP_091102173.1

2. 3-hydroxyacyl-[acyl-carrier-protein] dehydratase (n-C4:0) (3HAD40), EC 4.2.1.58
   (3R)-3-Hydroxyacyl-[acyl-carrier protein] => But-2-enoyl-[acyl-carrier protein] + H2O  (cytosol)
   Genes: WP_091097266.1

3. Enoyl-[acyl-carrier-protein] reductase (NADH) (n-C4:0) (EAR40x), EC 2.3.1.-
   But-2-enoyl-[acyl-carrier protein] + H+ + NADH => Butyryl-ACP (n-C4:0ACP) + NAD+  (cytosol)
   Genes: WP_091097868.1

4. 3-oxoacyl-[acyl-carrier-protein] synthase (n-C6:0) (3OAS60), EC 2.3.1.86
   Butyryl-ACP (n-C4:0ACP) + H+ + Malonyl-[acyl-carrier protein] => 3-Oxohexanoyl-[acyl-carrier protein] + Acyl carrier protein + CO2  (cytosol)
   Genes: WP_091098722.1 or WP_091099299.1 or WP_091100006.1 or WP_091100046.1 or WP_091100057.1

5. 3-oxoacyl-[acyl-carrier-protein] reductase (n-C6:0) (3OAR60), EC 2.3.1.86
   3-Oxohexanoyl-[acyl-carrier protein] + H+ + NADPH <=> (R)-3-Hydroxyhexanoyl-[acyl-carrier protein] + NADP+  (cytosol)
   Genes: WP_091097293.1 or WP_091099458.1 or WP_091100002.1 or WP_091102173.1

6. 3-hydroxyacyl-[acyl-carrier-protein] dehydratase (n-C6:0) (3HAD60), EC 4.2.1.59
   (R)-3-Hydroxyhexanoyl-[acyl-carrier protein] => H2O + Trans-Hex-2-enoyl-[acyl-carrier protein]  (cytosol)
   Genes: WP_091097266.1

7. Enoyl-[acyl-carrier-protein] reductase (NADH) (n-C6:0) (EAR60x), EC 2.3.1.-
   H+ + NADH + Trans-Hex-2-enoyl-[acyl-carrier protein] => Hexanoyl-ACP (n-C6:0ACP) + NAD+  (cytosol)
   Genes: WP_091097868.1

8. 3-oxoacyl-[acyl-carrier-protein] synthase (n-C8:0) (3OAS80), EC 2.3.1.86
   H+ + Hexanoyl-ACP (n-C6:0ACP) + Malonyl-[acyl-carrier protein] => 3-Oxooctanoyl-[acyl-carrier protein] + Acyl carrier protein + CO2  (cytosol)
   Genes: WP_091098722.1 or WP_091099299.1 or WP_091100006.1 or WP_091100046.1 or WP_091100057.1

9. 3-oxoacyl-[acyl-carrier-protein] reductase (n-C8:0) (3OAR80), EC 2.3.1.86
   3-Oxooctanoyl-[acyl-carrier protein] + H+ + NADPH <=> (R)-3-Hydroxyoctanoyl-[acyl-carrier protein] + NADP+  (cytosol)
   Genes: WP_091097293.1 or WP_091099458.1 or WP_091100002.1 or WP_091102173.1

10. 3-hydroxyacyl-[acyl-carrier-protein] dehydratase (n-C8:0) (3HAD80), EC 4.2.1.59
   (R)-3-Hydroxyoctanoyl-[acyl-carrier protein] => H2O + Trans-Oct-2-enoyl-[acyl-carrier protein]  (cytosol)
   Genes: WP_091097266.1

11. Enoyl-[acyl-carrier-protein] reductase (NADH) (n-C8:0) (EAR80x), EC 2.3.1.-
   H+ + NADH + Trans-Oct-2-enoyl-[acyl-carrier protein] => NAD+ + Octanoyl-ACP (n-C8:0ACP)  (cytosol)
   Genes: WP_091097868.1

12. 3-oxoacyl-[acyl-carrier-protein] synthase (n-C10:0) (3OAS100), EC 2.3.1.86
   H+ + Malonyl-[acyl-carrier protein] + Octanoyl-ACP (n-C8:0ACP) => 3-Oxodecanoyl-[acyl-carrier protein] + Acyl carrier protein + CO2  (cytosol)
   Genes: WP_091098722.1 or WP_091099299.1 or WP_091100006.1 or WP_091100046.1 or WP_091100057.1

13. 3-oxoacyl-[acyl-carrier-protein] reductase (n-C10:0) (3OAR100), EC 2.3.1.86
   3-Oxodecanoyl-[acyl-carrier protein] + H+ + NADPH <=> (R)-3-Hydroxydecanoyl-[acyl-carrier protein] + NADP+  (cytosol)
   Genes: WP_091097293.1 or WP_091099458.1 or WP_091100002.1 or WP_091102173.1

14. 3-hydroxyacyl-[acyl-carrier-protein] dehydratase (n-C10:0) (3HAD100), EC 4.2.1.59
   (R)-3-Hydroxydecanoyl-[acyl-carrier protein] => H2O + Trans-Dec-2-enoyl-[acyl-carrier protein]  (cytosol)
   Genes: WP_091097266.1

15. Enoyl-[acyl-carrier-protein] reductase (NADH) (n-C10:0) (EAR100x), EC 2.3.1.-
   H+ + NADH + Trans-Dec-2-enoyl-[acyl-carrier protein] => Decanoyl-ACP (n-C10:0ACP) + NAD+  (cytosol)
   Genes: WP_091097868.1

16. 3-oxoacyl-[acyl-carrier-protein] synthase (n-C12:0) (3OAS120), EC 2.3.1.86
   Decanoyl-ACP (n-C10:0ACP) + H+ + Malonyl-[acyl-carrier protein] => 3-Oxododecanoyl-[acyl-carrier protein] + Acyl carrier protein + CO2  (cytosol)
   Genes: WP_091098722.1 or WP_091099299.1 or WP_091100006.1 or WP_091100046.1 or WP_091100057.1

17. 3-oxoacyl-[acyl-carrier-protein] reductase (n-C12:0) (3OAR120), EC 2.3.1.86
   3-Oxododecanoyl-[acyl-carrier protein] + H+ + NADPH <=> (R)-3-Hydroxydodecanoyl-[acyl-carrier protein] + NADP+  (cytosol)
   Genes: WP_091097293.1 or WP_091099458.1 or WP_091100002.1 or WP_091102173.1

18. 3-hydroxyacyl-[acyl-carrier-protein] dehydratase (n-C12:0) (3HAD120), EC 4.2.1.59
   (R)-3-Hydroxydodecanoyl-[acyl-carrier protein] => H2O + Trans-Dodec-2-enoyl-[acyl-carrier protein]  (cytosol)
   Genes: WP_091097266.1

19. Enoyl-[acyl-carrier-protein] reductase (NADH) (n-C12:0) (EAR120x), EC 2.3.1.-
   H+ + NADH + Trans-Dodec-2-enoyl-[acyl-carrier protein] => Dodecanoyl-ACP (n-C12:0ACP) + NAD+  (cytosol)
   Genes: WP_091097868.1

20. 3-oxoacyl-[acyl-carrier-protein] synthase (n-C14:0) (3OAS140), EC 2.3.1.86
   Dodecanoyl-ACP (n-C12:0ACP) + H+ + Malonyl-[acyl-carrier protein] => 3-Oxotetradecanoyl-[acyl-carrier protein] + Acyl carrier protein + CO2  (cytosol)
   Genes: WP_091098722.1 or WP_091099299.1 or WP_091100006.1 or WP_091100046.1 or WP_091100057.1

21. 3-oxoacyl-[acyl-carrier-protein] reductase (n-C14:0) (3OAR140), EC 2.3.1.86
   3-Oxotetradecanoyl-[acyl-carrier protein] + H+ + NADPH <=> (R)-3-Hydroxytetradecanoyl-[acyl-carrier protein] + NADP+  (cytosol)
   Genes: WP_091097293.1 or WP_091099458.1 or WP_091100002.1 or WP_091102173.1

22. 3-hydroxyacyl-[acyl-carrier-protein] dehydratase (n-C14:0) (3HAD140), EC 4.2.1.59
   (R)-3-Hydroxytetradecanoyl-[acyl-carrier protein] => H2O + Trans-Tetradec-2-enoyl-[acyl-carrier protein]  (cytosol)
   Genes: WP_091097266.1

23. Enoyl-[acyl-carrier-protein] reductase (NADH) (n-C14:0) (EAR140x), EC 2.3.1.-
   H+ + NADH + Trans-Tetradec-2-enoyl-[acyl-carrier protein] => Myristoyl-ACP (n-C14:0ACP) + NAD+  (cytosol)
   Genes: WP_091097868.1

24. 3-oxoacyl-[acyl-carrier-protein] synthase (n-C16:0) (3OAS160), EC 2.3.1.86
   H+ + Malonyl-[acyl-carrier protein] + Myristoyl-ACP (n-C14:0ACP) => 3-Oxohexadecanoyl-[acyl-carrier protein] + Acyl carrier protein + CO2  (cytosol)
   Genes: WP_091098722.1 or WP_091099299.1 or WP_091100006.1 or WP_091100046.1 or WP_091100057.1

25. 3-oxoacyl-[acyl-carrier-protein] reductase (n-C16:0) (3OAR160), EC 2.3.1.86
   3-Oxohexadecanoyl-[acyl-carrier protein] + H+ + NADPH <=> R-3-hydroxypalmitoyl-[acyl-carrier protein] + NADP+  (cytosol)
   Genes: WP_091097293.1 or WP_091099458.1 or WP_091100002.1 or WP_091102173.1

26. 3-hydroxyacyl-[acyl-carrier-protein] dehydratase (n-C16:0) (3HAD160), EC 4.2.1.59
   R-3-hydroxypalmitoyl-[acyl-carrier protein] => H2O + Trans-Hexadec-2-enoyl-[acyl-carrier protein]  (cytosol)
   Genes: WP_091097266.1

27. Enoyl-[acyl-carrier-protein] reductase (NADH) (n-C16:0) (EAR160x), EC 1.3.1.9
   H+ + NADH + Trans-Hexadec-2-enoyl-[acyl-carrier protein] => NAD+ + Palmitoyl-ACP (n-C16:0ACP)  (cytosol)
   Genes: WP_091097868.1

28. 3-oxoacyl-[acyl-carrier-protein] synthase (n-C18:0) (3OAS180), EC 2.3.1.41
   H+ + Malonyl-[acyl-carrier protein] + Palmitoyl-ACP (n-C16:0ACP) => 3-Oxooctadecanoyl-[acyl-carrier protein] + Acyl carrier protein + CO2  (cytosol)
   Genes: WP_091098722.1 or WP_091099299.1 or WP_091100006.1 or WP_091100046.1 or WP_091100057.1

29. 3-oxoacyl-[acyl-carrier-protein] reductase (n-C18:0) (3OAR180), EC 1.1.1.100
   3-Oxooctadecanoyl-[acyl-carrier protein] + H+ + NADPH <=> (R)-3-Hydroxyoctadecanoyl-[acyl-carrier protein] + NADP+  (cytosol)
   Genes: WP_091097293.1 or WP_091099458.1 or WP_091100002.1 or WP_091102173.1

30. 3-hydroxyacyl-[acyl-carrier-protein] dehydratase (n-C18:0) (3HAD180), EC 4.2.1.61
   (R)-3-Hydroxyoctadecanoyl-[acyl-carrier protein] => H2O + Trans-octadec-2-enoyl-[acyl-carrier protein]  (cytosol)
   Genes: WP_091097266.1

31. Enoyl-[acyl-carrier-protein] reductase (NADH) (n-C18:0) (EAR180x), EC 1.3.1.9
   H+ + NADH + Trans-octadec-2-enoyl-[acyl-carrier protein] => NAD+ + Octadecanoyl-ACP (n-C18:0ACP)  (cytosol)
   Genes: WP_091097868.1

32. Acyl-[acyl-carrier-protein] synthetase (n-C14:0) (AACPS1), EC 6.2.1.20
   Acyl carrier protein + ATP + Tetradecanoate (n-C14:0) => AMP + Myristoyl-ACP (n-C14:0ACP) + Diphosphate  (cytosol)

33. Fatty-acyl-ACP hydrolase (FA140ACPHi), EC 3.1.2.14
   H2O + Myristoyl-ACP (n-C14:0ACP) => Acyl carrier protein + H+ + Tetradecanoate (n-C14:0)  (cytosol)
   Genes: WP_091096684.1

34. Acyl-[acyl-carrier-protein] synthetase  (n-C16:0) (AACPS3), EC 6.2.1.20
   Acyl carrier protein + ATP + Hexadecanoate (n-C16:0) => AMP + Palmitoyl-ACP (n-C16:0ACP) + Diphosphate  (cytosol)

35. Fatty-acyl-ACP hydrolase (FA160ACPHi), EC 3.1.2.14
   H2O + Palmitoyl-ACP (n-C16:0ACP) => Acyl carrier protein + H+ + Hexadecanoate (n-C16:0)  (cytosol)
   Genes: WP_091096684.1

36. Acyl-[acyl-carrier-protein] synthetase  (n-C16:1) (AACPS4)
   Acyl carrier protein + ATP + Hexadecenoate (n-C16:1) => AMP + Cis-hexadec-9-enoyl-[acyl-carrier protein] (n-C16:1) + Diphosphate  (cytosol)

37. 3-oxoacyl-[acyl-carrier-protein] synthase (n-C18:1) (3OAS181), EC 2.3.1.179
   H+ + Cis-hexadec-9-enoyl-[acyl-carrier protein] (n-C16:1) + Malonyl-[acyl-carrier protein] => 3-oxo-cis-vacc-11-enoyl-[acyl-carrier protein] + Acyl carrier protein + CO2  (cytosol)
   Genes: WP_091098722.1 or WP_091099299.1 or WP_091100006.1 or WP_091100046.1 or WP_091100057.1

38. 3-oxoacyl-[acyl-carrier-protein] reductase (n-C18:1) (3OAR181), EC 1.1.1.100
   3-oxo-cis-vacc-11-enoyl-[acyl-carrier protein] + H+ + NADPH => (R)-3-hydroxy-cis-vacc-11-enoyl-[acyl-carrier protein] + NADP+  (cytosol)
   Genes: WP_091097293.1 or WP_091099458.1 or WP_091100002.1 or WP_091102173.1

39. 3-hydroxyacyl-[acyl-carrier-protein] dehydratase (n-C18:1) (3HAD181), EC 4.2.1.61
   (R)-3-hydroxy-cis-vacc-11-enoyl-[acyl-carrier protein] => H2O + Trans-3-cis-11-vacceoyl-[acyl-carrier protein]  (cytosol)
   Genes: WP_091097266.1

40. Enoyl-[acyl-carrier-protein] reductase (NADH) (n-C18:1) (EAR181x), EC 1.3.1.9
   H+ + NADH + Trans-3-cis-11-vacceoyl-[acyl-carrier protein] => NAD+ + Cis-octadec-11-enoyl-[acyl-carrier protein] (n-C18:1)  (cytosol)
   Genes: WP_091097868.1

41. Acyl-[acyl-carrier-protein] synthetase  (n-C18:1) (AACPS5)
   Acyl carrier protein + ATP + Octadecenoate (n-C18:1) => AMP + Cis-octadec-11-enoyl-[acyl-carrier protein] (n-C18:1) + Diphosphate  (cytosol)

42. Acyl-[acyl-carrier-protein] synthetase  (n-C10:0) (AACPS8), EC 6.2.1.20
   Acyl carrier protein + ATP + Decanoate (n-C10:0) => AMP + Decanoyl-ACP (n-C10:0ACP) + Diphosphate  (cytosol)

43. Fatty-acyl-ACP hydrolase (FA100ACPHi), EC 3.1.2.21
   Decanoyl-ACP (n-C10:0ACP) + H2O => Acyl carrier protein + Decanoate (n-C10:0) + H+  (cytosol)
   Genes: WP_091096684.1

44. Acyl-[acyl-carrier-protein] synthetase  (n-C8:0) (AACPS9), EC 6.2.1.
   Acyl carrier protein + ATP + Octanoate (n-C8:0) => AMP + Octanoyl-ACP (n-C8:0ACP) + Diphosphate  (cytosol)

45. Fatty-acyl-ACP hydrolase (FA80ACPHi), EC 3.1.2.21
   H2O + Octanoyl-ACP (n-C8:0ACP) => Acyl carrier protein + H+ + Octanoate (n-C8:0)  (cytosol)
   Genes: WP_091096684.1

46. Fatty-acyl-ACP hydrolase (FA161ACPHi), EC 3.1.2.14
   H2O + Cis-hexadec-9-enoyl-[acyl-carrier protein] (n-C16:1) => Acyl carrier protein + H+ + Hexadecenoate (n-C16:1)  (cytosol)
   Genes: WP_091096684.1

47. Fatty-acyl-ACP hydrolase (FA120ACPHi), EC 3.1.2.21
   Dodecanoyl-ACP (n-C12:0ACP) + H2O => Acyl carrier protein + Dodecanoate (n-C12:0) + H+  (cytosol)
   Genes: WP_091096684.1

48. Trans-2-decenoyl-ACP isomerase (T2DECAI)
   Trans-Dec-2-enoyl-[acyl-carrier protein] <=> Cis-dec-3-enoyl-[acyl-carrier protein] (n-C10:1)  (cytosol)
   Genes: WP_091097266.1

49. 3-oxoacyl-[acyl-carrier-protein] synthase (n-C12:1) (3OAS121), EC 2.3.1.41
   Cis-dec-3-enoyl-[acyl-carrier protein] (n-C10:1) + H+ + Malonyl-[acyl-carrier protein] => 3-oxo-cis-dodec-5-enoyl-[acyl-carrier protein] + Acyl carrier protein + CO2  (cytosol)
   Genes: WP_091098722.1 or WP_091099299.1 or WP_091100006.1 or WP_091100057.1

50. 3-oxoacyl-[acyl-carrier-protein] reductase (n-C12:1) (3OAR121), EC 1.1.1.100
   3-oxo-cis-dodec-5-enoyl-[acyl-carrier protein] + H+ + NADPH => (R)-3-hydroxy-cis-dodec-5-enoyl-[acyl-carrier protein] + NADP+  (cytosol)
   Genes: WP_091097293.1 or WP_091099458.1 or WP_091100002.1 or WP_091102173.1

51. 3-hydroxyacyl-[acyl-carrier-protein] dehydratase (n-C12:1) (3HAD121), EC 4.2.1.61
   (R)-3-hydroxy-cis-dodec-5-enoyl-[acyl-carrier protein] => H2O + Trans-3-cis-5-dodecenoyl-[acyl-carrier protein]  (cytosol)
   Genes: WP_091097266.1

52. Enoyl-[acyl-carrier-protein] reductase (NADH) (n-C12:1) (EAR121x), EC 1.3.1.9
   H+ + NADH + Trans-3-cis-5-dodecenoyl-[acyl-carrier protein] => Cis-dodec-5-enoyl-[acyl-carrier protein] (n-C12:1) + NAD+  (cytosol)
   Genes: WP_091097868.1

53. 3-oxoacyl-[acyl-carrier-protein] synthase (n-C14:1) (3OAS141), EC 2.3.1.41
   Cis-dodec-5-enoyl-[acyl-carrier protein] (n-C12:1) + H+ + Malonyl-[acyl-carrier protein] => 3-oxo-cis-myristol-7-eoyl-[acyl-carrier protein] + Acyl carrier protein + CO2  (cytosol)
   Genes: WP_091098722.1 or WP_091099299.1 or WP_091100006.1 or WP_091100057.1

54. 3-oxoacyl-[acyl-carrier-protein] reductase (n-C14:1) (3OAR141), EC 1.1.1.100
   3-oxo-cis-myristol-7-eoyl-[acyl-carrier protein] + H+ + NADPH => (R)-3-hydroxy-cis-myristol-7-eoyl-[acyl-carrier protein] + NADP+  (cytosol)
   Genes: WP_091097293.1 or WP_091099458.1 or WP_091100002.1 or WP_091102173.1

55. 3-hydroxyacyl-[acyl-carrier-protein] dehydratase (n-C14:1) (3HAD141), EC 4.2.1.61
   (R)-3-hydroxy-cis-myristol-7-eoyl-[acyl-carrier protein] => H2O + Trans-3-cis-7-myristoleoyl-[acyl-carrier protein]  (cytosol)
   Genes: WP_091097266.1

56. Enoyl-[acyl-carrier-protein] reductase (NADH) (n-C14:1) (EAR141x), EC 1.3.1.9
   H+ + NADH + Trans-3-cis-7-myristoleoyl-[acyl-carrier protein] => NAD+ + Cis-tetradec-7-enoyl-[acyl-carrier protein] (n-C14:1)  (cytosol)
   Genes: WP_091097868.1

57. 3-oxoacyl-[acyl-carrier-protein] synthase (n-C16:1) (3OAS161), EC 2.3.1.41
   H+ + Malonyl-[acyl-carrier protein] + Cis-tetradec-7-enoyl-[acyl-carrier protein] (n-C14:1) => 3-oxo-cis-palm-9-eoyl-[acyl-carrier protein] + Acyl carrier protein + CO2  (cytosol)
   Genes: WP_091098722.1 or WP_091099299.1 or WP_091100006.1 or WP_091100057.1

58. 3-oxoacyl-[acyl-carrier-protein] reductase (n-C16:1) (3OAR161), EC 1.1.1.100
   3-oxo-cis-palm-9-eoyl-[acyl-carrier protein] + H+ + NADPH => (R)-3-hydroxy-cis-palm-9-eoyl-[acyl-carrier protein] + NADP+  (cytosol)
   Genes: WP_091097293.1 or WP_091099458.1 or WP_091100002.1 or WP_091102173.1

59. 3-hydroxyacyl-[acyl-carrier-protein] dehydratase (n-C16:1) (3HAD161), EC 4.2.1.61
   (R)-3-hydroxy-cis-palm-9-eoyl-[acyl-carrier protein] => H2O + Trans-3-cis-9-palmitoleoyl-[acyl-carrier protein]  (cytosol)
   Genes: WP_091097266.1

60. Enoyl-[acyl-carrier-protein] reductase (NADH) (n-C16:1) (EAR161x), EC 1.3.1.9
   H+ + NADH + Trans-3-cis-9-palmitoleoyl-[acyl-carrier protein] => Cis-hexadec-9-enoyl-[acyl-carrier protein] (n-C16:1) + NAD+  (cytosol)
   Genes: WP_091097868.1

61. D-alanine-D-alanine ligase (reversible) (ALAALAr), EC 6.3.2.4
   2 D-Alanine + ATP <=> ADP + D-Alanyl-D-alanine + H+ + Phosphate  (cytosol)
   Genes: WP_091097245.1

62. UDP-N-acetylmuramoyl-L-alanyl-D-glutamyl-meso-2,6-diaminopimeloyl-D-alanyl-D-alanine synthetase (UGMDDS), EC 6.3.2.10
   D-Alanyl-D-alanine + ATP + UDP-N-acetylmuramoyl-L-alanyl-D-gamma-glutamyl-meso-2,6-diaminopimelate => ADP + H+ + Phosphate + UDP-N-acetylmuramoyl-L-alanyl-D-glutamyl-meso-2,6-diaminopimeloyl-D-alanyl-D-alanine  (cytosol)
   Genes: WP_091098952.1

63. Phospho-N-acetylmuramoyl-pentapeptide-transferase (meso-2,6-diaminopimelate) (PAPPT3), EC 2.7.8.13
   Undecaprenyl phosphate + UDP-N-acetylmuramoyl-L-alanyl-D-glutamyl-meso-2,6-diaminopimeloyl-D-alanyl-D-alanine => Undecaprenyl-diphospho-N-acetylmuramoyl-L-alanyl-D-glutamyl-meso-2,6-diaminopimeloyl-D-alanyl-D-alanine + UMP  (cytosol)
   Genes: WP_091099369.1

64. UDP-N-acetylglucosamine-N-acetylmuramyl-(pentapeptide)pyrophosphoryl-undecaprenol N-acetylglucosamine transferase (UAGPT3), EC 2.4.1.227
   UDP-N-acetyl-D-glucosamine + Undecaprenyl-diphospho-N-acetylmuramoyl-L-alanyl-D-glutamyl-meso-2,6-diaminopimeloyl-D-alanyl-D-alanine => H+ + Undecaprenyl-diphospho-N-acetylmuramoyl-(N-acetylglucosamine)-L-ala-D-glu-meso-2,6-diaminopimeloyl-D-ala-D-ala + UDP  (cytosol)
   Genes: WP_091099379.1

65. Fatty-acid-CoA ligase (decanoate transport via vectoral Co-A coupling) (FACOAL100t2pp)
   ATP [cytosol] + CoA [cytosol] + Decanoate (n-C10:0) [periplasm] + H+ [periplasm] => AMP [cytosol] + Decanoyl-CoA (n-C10:0CoA) [cytosol] + H+ [cytosol] + Diphosphate [cytosol]
   Genes: WP_091095740.1

66. Fatty-acid-CoA ligase (dodecanoate transport via vectoral Co-A coupling) (FACOAL120t2pp)
   ATP [cytosol] + CoA [cytosol] + Dodecanoate (n-C12:0) [periplasm] + H+ [periplasm] => AMP [cytosol] + Dodecanoyl-CoA (n-C12:0CoA) [cytosol] + H+ [cytosol] + Diphosphate [cytosol]
   Genes: WP_091095740.1

67. Fatty-acid-CoA ligase (tetradecanoate transport via vectoral Co-A coupling) (FACOAL140t2pp)
   ATP [cytosol] + CoA [cytosol] + H+ [periplasm] + Tetradecanoate (n-C14:0) [periplasm] => AMP [cytosol] + H+ [cytosol] + Diphosphate [cytosol] + Tetradecanoyl-CoA (n-C14:0CoA) [cytosol]
   Genes: WP_091095740.1

68. Fatty-acid-CoA thioesterase (tetradecanoate) (FACOAE140), EC 3.1.2.2
   H2O + Tetradecanoyl-CoA (n-C14:0CoA) => CoA + H+ + Tetradecanoate (n-C14:0)  (cytosol)
   Genes: WP_091095946.1

69. Fatty-acid-CoA ligase (tetradecenoate transport via vectoral Co-A coupling) (FACOAL141t2pp)
   ATP [cytosol] + CoA [cytosol] + H+ [periplasm] + Tetradecenoate (n-C14:1) [periplasm] => AMP [cytosol] + H+ [cytosol] + Diphosphate [cytosol] + Tetradecenoyl-CoA (n-C14:1CoA) [cytosol]
   Genes: WP_091095740.1

70. Fatty-acid-CoA ligase (hexadecanoate transport via vectoral Co-A coupling) (FACOAL160t2pp)
   ATP [cytosol] + CoA [cytosol] + H+ [periplasm] + Hexadecanoate (n-C16:0) [periplasm] => AMP [cytosol] + H+ [cytosol] + Palmitoyl-CoA (n-C16:0CoA) [cytosol] + Diphosphate [cytosol]
   Genes: WP_091095740.1

71. Fatty-acid-CoA thioesterase (hexadecanoate) (FACOAE160), EC 3.1.2.22
   H2O + Palmitoyl-CoA (n-C16:0CoA) => CoA + H+ + Hexadecanoate (n-C16:0)  (cytosol)
   Genes: WP_091095946.1

72. Fatty-acid-CoA ligase (hexadecenoate transport via vectoral Co-A coupling) (FACOAL161t2pp)
   ATP [cytosol] + CoA [cytosol] + H+ [periplasm] + Hexadecenoate (n-C16:1) [periplasm] => AMP [cytosol] + H+ [cytosol] + Hexadecenoyl-CoA (n-C16:1CoA) [cytosol] + Diphosphate [cytosol]
   Genes: WP_091095740.1

73. Fatty-acid-CoA thioesterase (hexadecenoate) (FACOAE161)
   H2O + Hexadecenoyl-CoA (n-C16:1CoA) => CoA + H+ + Hexadecenoate (n-C16:1)  (cytosol)
   Genes: WP_091095946.1

74. Fatty-acid-CoA ligase (octadecanoate transport via vectoral Co-A coupling) (FACOAL180t2pp)
   ATP [cytosol] + CoA [cytosol] + H+ [periplasm] + Octadecanoate (n-C18:0) [periplasm] => AMP [cytosol] + H+ [cytosol] + Diphosphate [cytosol] + Stearoyl-CoA (n-C18:0CoA) [cytosol]
   Genes: WP_091095740.1

75. Fatty-acid-CoA ligase (octadecenoate transport via vectoral Co-A coupling) (FACOAL181t2pp)
   ATP [cytosol] + CoA [cytosol] + H+ [periplasm] + Octadecenoate (n-C18:1) [periplasm] => AMP [cytosol] + H+ [cytosol] + Octadecenoyl-CoA (n-C18:1CoA) [cytosol] + Diphosphate [cytosol]
   Genes: WP_091095740.1

76. Fatty-acid-CoA thioesterase (octadecenoate) (FACOAE181)
   H2O + Octadecenoyl-CoA (n-C18:1CoA) => CoA + H+ + Octadecenoate (n-C18:1)  (cytosol)

77. Fatty-acid-CoA ligase (hexanoate transport via vectoral Co-A coupling) (FACOAL60t2pp)
   ATP [cytosol] + CoA [cytosol] + H+ [periplasm] + Hexanoate (n-C6:0) [periplasm] => AMP [cytosol] + H+ [cytosol] + Hexanoyl-CoA (n-C6:0CoA) [cytosol] + Diphosphate [cytosol]
   Genes: WP_091095740.1

78. Fatty-acid-CoA ligase (octanoate transport via vectoral Co-A coupling) (FACOAL80t2pp)
   ATP [cytosol] + CoA [cytosol] + H+ [periplasm] + Octanoate (n-C8:0) [periplasm] => AMP [cytosol] + H+ [cytosol] + Octanoyl-CoA (n-C8:0CoA) [cytosol] + Diphosphate [cytosol]
   Genes: WP_091095740.1

79. Glucosamine-1-phosphate N-acetyltransferase (G1PACT), EC 2.3.1.157
   Acetyl-CoA + D-Glucosamine 1-phosphate => N-Acetyl-D-glucosamine 1-phosphate + CoA + H+  (cytosol)
   Genes: WP_091096577.1

80. UDP-N-acetylglucosamine diphosphorylase (UAGDP), EC 2.7.7.23
   N-Acetyl-D-glucosamine 1-phosphate + H+ + UTP => Diphosphate + UDP-N-acetyl-D-glucosamine  (cytosol)
   Genes: WP_091096577.1

81. UDP-N-acetylglucosamine 1-carboxyvinyltransferase (UAGCVT), EC 2.5.1.7
   Phosphoenolpyruvate + UDP-N-acetyl-D-glucosamine => Phosphate + UDP-N-acetyl-3-O-(1-carboxyvinyl)-D-glucosamine  (cytosol)
   Genes: WP_091095148.1

82. UDP-N-acetylenolpyruvoylglucosamine reductase (UAPGR), EC 1.3.1.98
   H+ + NADPH + UDP-N-acetyl-3-O-(1-carboxyvinyl)-D-glucosamine => NADP+ + UDP-N-acetylmuramate  (cytosol)
   Genes: WP_091096931.1

83. UDP-N-acetylmuramoyl-L-alanine synthetase (UAMAS), EC 6.3.2.8
   L-Alanine + ATP + UDP-N-acetylmuramate => ADP + H+ + Phosphate + UDP-N-acetylmuramoyl-L-alanine  (cytosol)
   Genes: WP_091099383.1 or WP_091100779.1

84. UDP-N-acetylmuramoyl-L-alanyl-D-glutamate synthetase (UAMAGS), EC 6.3.2.9
   ATP + D-Glutamate + UDP-N-acetylmuramoyl-L-alanine => ADP + H+ + Phosphate + UDP-N-acetylmuramoyl-L-alanyl-D-glutamate  (cytosol)
   Genes: WP_091099372.1

85. UDP-N-acetylmuramoyl-L-alanyl-D-glutamyl-meso-2,6-diaminopimelate synthetase (UAAGDS), EC 6.3.2.13
   Meso-2,6-Diaminoheptanedioate + ATP + UDP-N-acetylmuramoyl-L-alanyl-D-glutamate => ADP + H+ + Phosphate + UDP-N-acetylmuramoyl-L-alanyl-D-gamma-glutamyl-meso-2,6-diaminopimelate  (cytosol)
   Genes: WP_091099365.1

86. Alpha-D-glucose cytidylyltransferase (G1PCTYT), EC 2.7.7.33
   CTP + D-Glucose 1-phosphate + H+ <=> Diphosphate + CDP-glucose  (cytosol)

87. CDP glucose 4 6 dehydratase (CDPGLC46DH), EC 4.2.1.45
   CDP-glucose => H2O + CDP-4-dehydro-6-deoxy-D-glucose  (cytosol)

88. CDP 4 dehydro 6 deoxyglucose reductase (CDP4D6DGLCRx)
   H+ + NADH + CDP-4-dehydro-6-deoxy-D-glucose => H2O + NAD+ + CDP-4-dehydro-3-6-dideoxy-D-glucose  (cytosol)

89. CDP abequose synthase (CDPABEQS)
   H+ + NADH + CDP-4-dehydro-3-6-dideoxy-D-glucose => NAD+ + CDP-abequose  (cytosol)

90. Abequosyl transferase (UDCPAT)
   CDP-abequose + Undecaprenyl diphosphate galactose-rhamnose-mannose => CDP + H+ + Undecaprenyl diphosphate galactose-rhamnose-mannose-abequose  (cytosol)

91. O-antigen Acetyl-Transferase (OACT)
   Acetyl-CoA + Undecaprenyl diphosphate galactose-rhamnose-mannose-abequose => CoA + Undecaprenyl diphosphate galactose-rhamnose-mannose-abequose-acetyl  (cytosol)

92. Glucose-1-phosphate thymidylyltransferase (G1PTT), EC 2.7.7.24
   DTTP + D-Glucose 1-phosphate + H+ => DTDPglucose + Diphosphate  (cytosol)
   Genes: WP_091100610.1

93. DTDPglucose 4,6-dehydratase (TDPGDH), EC 4.2.1.46
   DTDPglucose => DTDP-4-dehydro-6-deoxy-D-glucose + H2O  (cytosol)
   Genes: WP_091100618.1

94. DTDP-4-dehydrorhamnose 3,5-epimerase (TDPDRE), EC 5.1.3.13
   DTDP-4-dehydro-6-deoxy-D-glucose => DTDP-4-dehydro-6-deoxy-L-mannose  (cytosol)
   Genes: WP_091100622.1

95. DTDP-4-dehydrorhamnose reductase (TDPDRR), EC 1.1.1.133
   DTDP-4-dehydro-6-deoxy-L-mannose + H+ + NADPH => DTDP-L-rhamnose + NADP+  (cytosol)
   Genes: WP_091100626.1

96. Rhamnosyl transferase (UDCPRT)
   DTDP-L-rhamnose + Undecaprenyl diphosphate galactose => DTDP + H+ + Undecaprenyl diphosphate galactose-rhamnose  (cytosol)

97. Mannosyl transferase (UDCPMT)
   GDP-D-mannose + Undecaprenyl diphosphate galactose-rhamnose => GDP + H+ + Undecaprenyl diphosphate galactose-rhamnose-mannose  (cytosol)

98. UTP-glucose-1-phosphate uridylyltransferase (irreversible) (GALUi), EC 2.7.7.9
   D-Glucose 1-phosphate + H+ + UTP => Diphosphate + UDPglucose  (cytosol)
   Genes: WP_091096003.1

99. UDPglucose 6-dehydrogenase (UDPGD), EC 1.1.1.22
   H2O + 2 NAD+ + UDPglucose => 3 H+ + 2 NADH + UDP-D-glucuronate  (cytosol)
   Genes: WP_091095603.1

100. Glutamine-fructose-6-phosphate transaminase (GF6PTA), EC 2.6.1.16
   D-Fructose 6-phosphate + L-Glutamine => D-Glucosamine 6-phosphate + L-Glutamate  (cytosol)
   Genes: WP_091099624.1

101. Phosphoglucosamine mutase (PGAMT), EC 5.4.2.10
   D-Glucosamine 1-phosphate <=> D-Glucosamine 6-phosphate  (cytosol)

102. Glutamate racemase (GLUR), EC 5.1.1.3
   D-Glutamate <=> L-Glutamate  (cytosol)
   Genes: WP_091102080.1

103. Mannose-1-phosphate guanylyltransferase (GDP) (MAN1PT2), EC 2.7.7.22
   GDP + H+ + D-Mannose 1-phosphate => GDP-D-mannose + Phosphate  (cytosol)
   Genes: WP_091099460.1

104. Undecaprenyl-diphosphatase (UDCPDP)
   H2O + Undecaprenyl diphosphate => H+ + Phosphate + Undecaprenyl phosphate  (cytosol)
   Genes: WP_091102159.1

105. Undecaprenol-phosphate galactosephosphotransferase (UDCPGT)
   2 H+ + Undecaprenyl phosphate + UDPgalactose => UMP + Undecaprenyl diphosphate galactose  (cytosol)

106. Undecaprenyl-diphosphatase (periplasm) (UDCPDPex)
   H2O + Undecaprenyl diphosphate => H+ + Phosphate + Undecaprenyl phosphate  (extracellular space)
   Genes: WP_091102159.1